Organism: Cercospora zeae-maydis SCOH1-5. Proteins placed by automatic annotation (unreviewed entries).

Member: molybdopterin-synthase adenylyltransferase (EC 2.7.7.80); molybdopterin synthase sulfurtransferase (EC 2.8.1.11). Genes: uba4 (CERZMDRAFT_53168, A0A6A6EYA7)
  [molybdopterin-synthase sulfur-carrier protein]-C-terminal Gly-Gly + ATP + H(+) = [molybdopterin-synthase sulfur-carrier protein]-C-terminal Gly-Gly-AMP + diphosphate [RHEA:43616]
  [molybdopterin-synthase sulfur-carrier protein]-C-terminal Gly-Gly-AMP + S-sulfanyl-L-cysteinyl-[cysteine desulfurase] + AH2 = [molybdopterin-synthase sulfur-carrier protein]-C-terminal-Gly-aminoethanethioate + L-cysteinyl-[cysteine desulfurase] + A + AMP + 2 H(+) [RHEA:48612]
Member: tRNA carboxymethyluridine synthase (EC 2.3.1.311). Genes: CERZMDRAFT_70970 (A0A6A6F5H1)
  uridine(34) in tRNA + acetyl-CoA + S-adenosyl-L-methionine + H2O = 5-(carboxymethyl)uridine(34) in tRNA + 5'-deoxyadenosine + L-methionine + CoA + 2 H(+) [RHEA:61020]
Other members. Genes: CERZMDRAFT_51977 (A0A6A6F0Q8), CERZMDRAFT_46102 (A0A6A6F9R2), NCS6 (CERZMDRAFT_83342, A0A6A6FKF0), NCS2 (CERZMDRAFT_93709, A0A6A6FSZ4), CERZMDRAFT_33254 (A0A6A6FT22), URM1 (CERZMDRAFT_56250, A0A6A6FTF2), CERZMDRAFT_108844 (A0A6A6FUS2)

Pathway: 5-methoxycarbonylmethyl-2-thiouridine-tRNA biosynthesis (trna modification) in Cercospora zeae-maydis SCOH1-5.
